Organism: Helianthus annuus
Source: MapMan bin assignment (PLAZA 5.0)

Glucosylceramidase (2):
HanXRQChr07g0185671, HanXRQChr11g0329671

Ceramidase activities (8):
HanXRQChr01g0006741, HanXRQChr01g0015891, HanXRQChr04g0112071, HanXRQChr05g0135581, HanXRQChr10g0285181, HanXRQChr13g0407131, HanXRQChr14g0427531, HanXRQChr17g0557251

Sphingosine kinase (2):
HanXRQChr16g0517801, HanXRQChr01g0005541

Sphingosine-1-phosphate lyase (2):
HanXRQChr08g0209781, HanXRQChr08g0209891

MapMan bin: Lipid metabolism > lipid degradation > sphingolipid degradation
Identifier: 5.7.5
Parent bin: Lipid metabolism > lipid degradation
Child terms with annotated genes: Lipid metabolism > lipid degradation > sphingolipid degradation > glucosylceramidase (GCD) (2); Lipid metabolism > lipid degradation > sphingolipid degradation > ceramidase activities (8); Lipid metabolism > lipid degradation > sphingolipid degradation > sphingosine kinase (2); Lipid metabolism > lipid degradation > sphingolipid degradation > sphingosine-1-phosphate lyase (2)
